# Bacillus subtilis QB928

Carbohydrate-active enzymes of this genome, by CAZy family (locus or protein name [GenBank protein]).
Taxonomy ID: 1220533
Lineage: cellular organisms; Bacteria; Bacillati; Bacillota; Bacilli; Caryophanales; Bacillaceae; Bacillus; Bacillus subtilis group; Bacillus subtilis
Glycoside Hydrolases (GH) in 51 proteins; GlycosylTransferases (GT) in 45 proteins; Polysaccharide Lyases (PL) in 7 proteins; Carbohydrate Esterases (CE) in 11 proteins; Carbohydrate-Binding Modules (CBM) in 22 proteins

GH1
  B657_03410 (BglC) [AFQ56276.1]
  B657_40110 (BglA) [AFQ59865.1]
  B657_05840 (GmuD) [AFQ56504.1]
  B657_39260 (BglH) [AFQ59778.1]
GH3
  B657_01660 (NagZ) [AFQ56103.1]
GH4
  B657_08180 (MalA) [AFQ56736.1]
  B657_07130 (LplD) [AFQ56636.1]
  B657_38560 (LicH) [AFQ59709.1]
  B657_30300 (MelA) [AFQ58872.1]
GH5+CBM3
  B657_18130 (EglS) [AFQ57748.1]
GH11
  B657_18840 (XynA) [AFQ57819.1]
GH13
  B657_34560 (MdxL) [AFQ59307.1]
  B657_31290 (YugT) [AFQ58973.1]
  B657_07810 (TreA) [AFQ56699.1]
  B657_02840 (YcdG) [AFQ56219.1]
GH13+CBM26
  B657_03040 (AmyE) [AFQ56239.1]
GH16
  B657_39070 (BglS) [AFQ59759.1]
GH18
  B657_34020 (YvbX) [AFQ59254.1]
  B657_13790 (YkvQ) (fragment) [AFQ57309.1]
  B657_13799 (YkzR) (fragment) [AFQ57310.1]
GH23
  B657_11570 (YjbJ) [AFQ57074.1]
  B657_21350 (CwlP) [AFQ58082.1]
  B657_19130 (YocA) [AFQ57852.1]
GH26
  B657_05880 (GmuG) [AFQ56508.1]
GH30
  B657_18150 (XynC) [AFQ57750.1]
GH32
  B657_38040 (SacA) [AFQ59655.1]
  B657_34460 (LevB) [AFQ59297.1]
GH32+CBM66
  B657_27030 (SacC) [AFQ58544.1]
GH42
  B657_07080 (YesZ) [AFQ56631.1]
  B657_34130 (GanA) [AFQ59265.1]
GH43
  B657_39330 (AbnB) [AFQ59785.1]
  B657_28810 (AbnA) [AFQ58726.1]
GH43+CBM6
  B657_18160 (XynD) [AFQ57751.1]
GH43+CBM91
  B657_17580 (XynB) [AFQ57691.1]
GH46
  B657_26890 (CsN) [AFQ58530.1]
GH51
  B657_28720 (AbfA) [AFQ58717.1]
  B657_28510 (XsA) [AFQ58696.1]
GH53
  B657_34120 (GanB) [AFQ59264.1]
GH65
  B657_34570 (MdxK) [AFQ59308.1]
GH68
  B657_34450 (SacB) [AFQ59296.1]
GH73
  B657_31120 (LytG) [AFQ58955.1]
  B657_35780 (LytD) [AFQ59429.1]
GH105
  B657_07000 (YesR) [AFQ56623.1]
  B657_30120 (YteR) [AFQ58855.1]
GH126
  B657_04270 (YdaJ) [AFQ56366.1]
GH171
  B657_01650 [AFQ56102.1]
GT1
  B657_05720 (YdhE) [AFQ56492.1]
  B657_19420 (YojK) [AFQ57882.1]
  B657_12220 (YjiC) [AFQ57142.1]
GT2
  B657_34280 (EpsJ) [AFQ59279.1]
  B657_37910 (SpsA) [AFQ59642.1]
  B657_12890 (YkcC) [AFQ57216.1]
  B657_34300 (EpsH) [AFQ59281.1]
  B657_35680 (GgaB) [AFQ59419.1]
  B657_04300 (YdaM) [AFQ56369.1]
  B657_34330 (EpsE) [AFQ59284.1]
  B657_37980 (YwdF) [AFQ59649.1]
  B657_13390 (YkoT) [AFQ57267.1]
  B657_19760 (CgeD) [AFQ57921.1]
  B657_08600 (CsbB) [AFQ56777.1]
  B657_35690 (GgaA) [AFQ59420.1]
  B657_07300 (YfnE) [AFQ56651.1]
  B657_21450 (SunS) [AFQ58092.1]
  B657_35550 (TuaG) [AFQ59407.1]
GT4
  B657_22460 (BshA) [AFQ58194.1]
  B657_30880 (YtcC) [AFQ58931.1]
  B657_34320 (EpsF) [AFQ59283.1]
  B657_34340 (EpsD) [AFQ59285.1]
  B657_30910 (CotsA) [AFQ58934.1]
  B657_24910 (YqgM) [AFQ58442.1]
  B657_35540 (TuaH) [AFQ59406.1]
  B657_35590 (TuaC) [AFQ59411.1]
  B657_35730 (TagE) [AFQ59424.1]
GT5
  B657_30950 (GlgA) [AFQ58938.1]
GT8
  B657_38430 (GspA) [AFQ59695.1]
GT26
  B657_35750 (TagA) [AFQ59426.1]
GT28
  B657_13350 (YkoN) [AFQ57263.1]
  B657_21920 (UgtP) [AFQ58138.1]
  B657_15220 (MurG) [AFQ57459.1]
GT35
  B657_30940 (GlgP) [AFQ58937.1]
GT51
  B657_37510 (PbpG) [AFQ59602.1]
  B657_10110 (PbpF) [AFQ56928.1]
  B657_22320 (PonA) [AFQ58180.1]
  B657_31490 (PbpD) [AFQ58995.1]
GT119
  B657_38120 (RodA) [AFQ59663.1]
  B657_15210 (SpovE) [AFQ57458.1]
  B657_14850 (FtsW) [AFQ57421.1]
GT122
  B657_34310 (EpsG) [AFQ59282.1]
GTnc
  B657_07310 (YfnD) [AFQ56652.1]
  B657_07290 (YfnF) [AFQ56650.1]
  B657_37850 (SpsG) [AFQ59636.1]
PL1
  B657_07560 (PeL) [AFQ56675.1]
  B657_18650 (PelB) [AFQ57798.1]
PL3
  B657_34950 (PelC) [AFQ59347.1]
PL9
  B657_36460 (YwoF) [AFQ59498.1]
PL11
  B657_07060 (YesX) [AFQ56629.1]
  B657_07050 (YesW) [AFQ56628.1]
PL26
  B657_07090 (YetA) [AFQ56632.1]
CE4
  B657_16700 (YlxY) [AFQ57606.1]
  B657_12100 (YjeA) [AFQ57130.1]
  B657_09660 (YheN) [AFQ56882.1]
  B657_01570 (YbaN) [AFQ56094.1]
  B657_07980 (PdaA) [AFQ56715.1]
CE7
  B657_03180 (CaH) [AFQ56252.1]
CE9
  B657_35010 (NagA) [AFQ59353.1]
CE12
  B657_07020 (RhgT) [AFQ56625.1]
  B657_07070 (YesY) (fragment) [AFQ56630.1]
  B657_39120 (YxiM) [AFQ59764.1]
CE14
  B657_22470 (BshbA) [AFQ58195.1]
CBM34+GH13
  B657_34620 (MdxD) [AFQ59313.1]
CBM48+GH13
  B657_30980 (GlgB) [AFQ58941.1]
CBM50
  B657_12460 (XlyB) [AFQ57167.1]
  B657_12810 (XlyA) [AFQ57208.1]
  B657_13789 (YkzQ) [AFQ57308.1]
  B657_27840 (SafA) [AFQ58629.1]
  B657_12690 (XkdP) [AFQ57195.1]
  B657_13780 [AFQ57307.1]
CBM50+CBM50
  B657_19210 (YocH) [AFQ57860.1]
CBM50+CBM50+CBM50
  B657_09420 (LytE) [AFQ56859.1]
CBM50+CBM50+CBM50+CBM50
  B657_19410 (CwlS) [AFQ57881.1]
CBM50+CBM50+CBM50+CBM50+CBM50
  B657_09370 (LytF) [AFQ56854.1]
CBM50+CBM50+GH18
  B657_00160 (YaaH) [AFQ55954.1]
  B657_05710 (YdhD) [AFQ56491.1]
CBM63
  B657_18630 (ExlX) [AFQ57796.1]
CBM68+CBM48+GH13
  B657_29930 (AmyX) [AFQ58838.1]